Purine biosynthesis in Acidocella MX-AZ03

Genome GCF_027626035.1 (Alphaproteobacteria); 13 of 20 orthologous groups present.

- PurF, Glutamine phosphoribosylpyrophosphate amidotransferase (COG0034; EC 2.4.2.14): GT370_RS14145 (WP_008493978.1, 483 aa)
- PurD, Phosphoribosylamine-glycine ligase (COG0151; EC 6.3.4.13): GT370_RS03620 (WP_008493164.1, 423 aa)
- PurN, Folate-dependent phosphoribosylglycinamide formyltransferase (COG0299; EC 2.1.2.2): GT370_RS11485 (WP_008494488.1, 198 aa)
- PurL1, Phosphoribosylformylglycinamidine (FGAM) synthase, synthetase domain (COG0046; EC 6.3.5.3): GT370_RS02010 (WP_008493483.1, 722 aa)
- PurL2, Phosphoribosylformylglycinamidine (FGAM) synthase, glutamine amidotransferase domain (COG0047; EC 6.3.5.3): GT370_RS02015 (WP_270183809.1, 204 aa)
- PurS, Phosphoribosylformylglycinamidine (FGAM) synthase, PurS subunit (COG1828; EC 6.3.5.3): GT370_RS02030 (WP_008493480.1, 80 aa)
- PurE, Phosphoribosylcarboxyaminoimidazole (NCAIR) mutase (COG0041; EC 5.4.99.18): GT370_RS16965 (WP_008495046.1, 160 aa)
- PurC, Phosphoribosylaminoimidazole-succinocarboxamide (SAICAR) synthase (COG0152; EC 6.3.2.6): GT370_RS02035 (WP_008493479.1, 254 aa)
- PurB, Adenylosuccinate lyase (COG0015; EC 4.3.2.2): GT370_RS04580 (WP_008492956.1, 443 aa), GT370_RS14990 (WP_008493819.1, 355 aa)
- PurH, Phosphoribosylaminoimidazolecarboxamide formyltransferase (AICAR transformylase) (COG0138; EC 2.1.2.3): GT370_RS01260 (WP_008493638.1, 1080 aa), GT370_RS01390 (WP_008493611.1, 518 aa)
- GuaB, IMP dehydrogenase/GMP reductase (COG0516; EC 1.1.1.205): GT370_RS05880 (WP_008492708.1, 498 aa)
- GuaA1, GMP synthase, glutamine amidotransferase domain (COG0518; EC 6.3.5.2): GT370_RS05385 (WP_008492805.1, 516 aa), GT370_RS17260 (WP_270183446.1, 255 aa)
- GuaA2, GMP synthase, PP-ATPase domain/subunit (COG0519; EC 6.3.5.2): GT370_RS05385 (WP_008492805.1, 516 aa)
Not found in this genome: PurT (COG0027), PurU (COG0788), PurM (COG0150), PurK (COG0026), PurP (COG1759), PurO (COG3363), PurA (COG0104)
